L-leucine biosynthesis in Photobacterium chitinilyticum

Class: Amino-acid biosynthesis. Proteins placed by automatic annotation (unreviewed entries).

Sub-pathway: L-leucine from 3-methyl-2-oxobutanoate
Step 1 of 4: 2-isopropylmalate synthase (EC 2.3.3.13). Genes: leuA (EDI28_19000, A0A444JLP5)
  3-methyl-2-oxobutanoate + acetyl-CoA + H2O = (2S)-2-isopropylmalate + CoA + H(+) [RHEA:21524]
Step 2 of 4: 3-isopropylmalate dehydratase (EC 4.2.1.33). Genes: leuD (EDI28_19015, A0A3S3QR84), leuC (EDI28_19010, A0A444JLQ4)
  (2R,3S)-3-isopropylmalate = (2S)-2-isopropylmalate [RHEA:32287]
Step 3 of 4: 3-isopropylmalate dehydrogenase (EC 1.1.1.85). Genes: leuB (EDI28_19005, A0A3S3QZD2)
  (2R,3S)-3-isopropylmalate + NAD(+) = 4-methyl-2-oxopentanoate + CO2 + NADH [RHEA:32271]
Step 4 of 4: branched-chain-amino-acid transaminase (EC 2.6.1.42). Genes: ilvE (EDI28_23135, A0A3S3QYA5)
  L-leucine + 2-oxoglutarate = 4-methyl-2-oxopentanoate + L-glutamate [RHEA:18321]
  L-isoleucine + 2-oxoglutarate = (S)-3-methyl-2-oxopentanoate + L-glutamate [RHEA:24801]
  L-valine + 2-oxoglutarate = 3-methyl-2-oxobutanoate + L-glutamate [RHEA:24813]
